# beta-Alanine metabolism - Methanotorris igneus
KEGG pathway mig00410
Organism: Methanotorris igneus (Prokaryotes > Archaea > Methanobacteriota > Methanotorris)
Genes are placed on KEGG's reference pathway by orthology. The organism may not use every step.
Only part of this genome's gene assignments is listed here.
Class: Metabolism > Metabolism of other amino acids

Reactions
* beta-Alanine => D-4'-Phosphopantothenate. ATP + (R)-4-Phosphopantoate + beta-Alanine <=> AMP + Diphosphate + D-4'-Phosphopantothenate (R09379, EC 6.3.2.36). Catalysed by 4-phosphopantoate---beta-alanine ligase: Metig_1648.
* L-Aspartate => beta-Alanine. L-Aspartate <=> beta-Alanine + CO2 (R00489, EC 4.1.1.11). Catalysed by tyrosine decarboxylase / aspartate 1-decarboxylase: Metig_1285.
